D-gluconate degradation in Horornis vulcanius

Class: Carbohydrate acid metabolism. Proteins placed by automatic annotation (unreviewed entries).

Member: gluconokinase (EC 2.7.1.12). Genes: Idnk (HORVUL_R05425, A0A7L3MC14)
  D-gluconate + ATP = 6-phospho-D-gluconate + ADP + H(+) [RHEA:19433]
